L-methionine biosynthesis via salvage pathway in Herpetosiphon aurantiacus DSM 785

Class: Amino-acid biosynthesis. Proteins placed by automatic annotation (unreviewed entries).

Sub-pathway: S-methyl-5-thio-alpha-D-ribose 1-phosphate from S-methyl-5'-thioadenosine (phosphorylase route)
Step 1 of 1: S-methyl-5'-thioadenosine phosphorylase (EC 2.4.2.28). Genes: mtnP (Haur_4909, A9B376)
  S-methyl-5'-thioadenosine + phosphate = 5-(methylsulfanyl)-alpha-D-ribose 1-phosphate + adenine [RHEA:11852]
